Butanoate metabolism in Lentilactobacillus buchneri subsp. silagei CD034

Class: Lipid metabolism. Proteins placed by automatic annotation (unreviewed entries).

Other members. Genes: hbd2 (LBUCD034_0161, J9W4S0)
